CTP biosynthesis via de novo pathway in Pedobacter psychrophilus

Class: Pyrimidine metabolism. Proteins placed by automatic annotation (unreviewed entries).

Sub-pathway: UDP from UMP (UMPK route)
Step 1 of 1: UMP kinase (EC 2.7.4.22). Genes: pyrH (A5893_12730, A0A179DEH3)
  UMP + ATP = UDP + ADP [RHEA:24400]

Sub-pathway: CTP from UDP
Step 2 of 2: CTP synthase (glutamine hydrolyzing) (EC 6.3.4.2). Genes: pyrG (A5893_10010, A0A179DGT8)
  UTP + L-glutamine + ATP + H2O = CTP + L-glutamate + ADP + phosphate + 2 H(+) [RHEA:26426]
  UTP + NH4(+) + ATP = CTP + ADP + phosphate + 2 H(+) [RHEA:16597]
  L-glutamine + H2O = L-glutamate + NH4(+) [RHEA:15889]
